EMBL GEMs Micromonospora peucetia DSM 43363, a genome-scale metabolic model of Micromonospora peucetia DSM 43363: subsystems with one or two reactions
The model file names no subsystems; reactions are grouped by the subsystem or pathway that their identifiers have in BiGG, VMH, KEGG or MetaCyc, so a group may be only a fragment of its pathway.

1. HPA permease
   H+ [periplasm] + 3 Hydroxyphenylacetic acid [periplasm] -> H+ [cytosol] + 3 Hydroxyphenylacetic acid [cytosol]
   Genes: WP_091630756.1
2. HPA monooxygenase, EC 1.14.14.9
   H+ + NADH + O2 + 3 Hydroxyphenylacetic acid -> H2O + NAD+ + 3-4-Dihydroxyphenylacetate  (cytosol)
   Genes: WP_091630272.1 and WP_091630447.1
Subsystem: Aromatic Acid Breakdown

1. 3-oxoadipyl-CoA thiolase, EC 2.3.1.174
   CoA + 3-Oxoadipyl-CoA -> Acetyl-CoA + Succinyl-CoA  (cytosol)
   Genes: WP_091620812.1 or WP_091622561.1
Subsystem: Benzoate degradation

1. 4-Aminobutyraldehyde:NAD+ oxidoreductase, EC 1.2.1.3
   4-Aminobutanal + H2O + NADP+ -> 4-Aminobutanoate + 2 H+ + NADPH  (cytosol)
   Genes: WP_091622383.1
Subsystem: Urea cycle and metabolism of amino groups

1. Phosphoacetylglucosamine mutase, EC 5.4.2.3
   N-Acetyl-D-glucosamine 6-phosphate <-> N-Acetyl-D-glucosamine 1-phosphate  (cytosol)
   Genes: WP_091627823.1
Subsystem: Aminosugars metabolism

1. Adenylate kinase (Inorganic triphosphate), EC 2.7.4.3
   AMP + Inorganic triphosphate <-> ADP + Diphosphate  (cytosol)
   Genes: WP_091627746.1
2. CTP synthase  NH3, EC 6.3.4.2
   ATP + Ammonium + UTP -> ADP + CTP + 2 H+ + Phosphate  (cytosol)
   Genes: WP_091632716.1
Subsystem: Nucleotide Metabolism

1. Adenylate kinase (d form)
   DAMP + DATP <-> 2 DADP  (cytosol)
   Genes: WP_091627746.1
2. Sulfate adenylyltransferase, EC 2.7.7.4
   ATP + H+ + Sulfate -> Adenosine 5'-phosphosulfate + Diphosphate  (cytosol)
   Genes: WP_091623061.1 and WP_091623062.1
Subsystem: Nucleotides

1. Adenosine kinase
   Adenosine + GTP -> AMP + GDP + H+  (cytosol)
   Genes: WP_091629541.1
2. Adenosine kinase
   Adenosine + DGTP -> AMP + DGDP + H+  (cytosol)
   Genes: WP_091629541.1
Subsystem: Purine synthesis

1. 4 amino 5 hydroxymethyl 2 methylpyrimidine synthetase
   5-amino-1-(5-phospho-D-ribosyl)imidazole + 2 H+ -> 4-Amino-5-hydroxymethyl-2-methylpyrimidine + Glycolaldehyde + Phosphate  (cytosol)
   Genes: WP_091627787.1
2. Thiaminase, EC 3.5.99.2
   H2O + Thiamin -> 4-Amino-5-hydroxymethyl-2-methylpyrimidine + 4-Methyl-5-(2-hydroxyethyl)-thiazole + H+  (cytosol)
Subsystem: Thiamine metabolism

1. 4 amino 5 hydroxymethyl 2 methylpyrimidine synthetase
   5-amino-1-(5-phospho-D-ribosyl)imidazole + H2O -> 4-Amino-5-hydroxymethyl-2-methylpyrimidine + Glycolaldehyde + 0.5 O2 + Phosphate  (cytosol)
   Genes: WP_091627787.1
Subsystem: Coenzymes and prosthetic groups

1. Phosphoribosylaminoimidazole carboxylase, EC 4.1.1.21
   5-amino-1-(5-phospho-D-ribosyl)imidazole + CO2 <-> 5-amino-1-(5-phospho-D-ribosyl)imidazole-4-carboxylate + H+  (cytosol)
   Genes: (WP_091622327.1 and WP_091622492.1) or (WP_091622489.1 and WP_091622492.1)
Subsystem: IMP Biosynthesis

1. Alcohol dehydrogenase  glycerol  NADP, EC 1.1.1.72
   D-Glyceraldehyde + H+ + NADPH -> Glycerol + NADP+  (cytosol)
   Genes: WP_091621897.1 or WP_091622216.1 or WP_091632196.1
2. D-Glyceraldehyde dehydrogenase, EC 1.2.1.3
   D-Glyceraldehyde + H2O + NAD+ -> (R)-Glycerate + 2 H+ + NADH  (cytosol)
   Genes: WP_091622383.1 or WP_091634387.1
Subsystem: Glycerolipid metabolism

1. S-adenosylmethione:2-demthylmenaquinone methyltransferase (menaquinone 8)
   2-Demethylmenaquinone 8 + S-Adenosyl-L-methionine + H+ -> S-Adenosyl-L-homocysteine + Menaquinol 8  (cytosol)
   Genes: WP_091624273.1
Subsystem: Ubiquinone Biosynthesis

1. Amylose hydrolysis by alpha-1,4-amylase
   199 H2O + Amylose (n=300 repeat units, alpha-1,4-glc) -> 100 D-Glucose + 100 Maltose  (extracellular space)
   Genes: WP_091633635.1
Subsystem: Starch metabolism

1. L-arginine transport via ABC system, EC 3.6.3.21
   ATP [cytosol] + H2O [cytosol] + L-Arginine [extracellular space] -> ADP [cytosol] + L-Arginine [cytosol] + H+ [cytosol] + Phosphate [cytosol]
   Genes: WP_091629903.1 and WP_091630769.1 and WP_091630770.1
2. L-threonine transport via ABC system
   ATP [cytosol] + H2O [cytosol] + L-Threonine [extracellular space] -> ADP [cytosol] + H+ [cytosol] + Phosphate [cytosol] + L-Threonine [cytosol]
   Genes: (WP_091625685.1 and WP_091629893.1 and WP_091629896.1 and WP_091632245.1 and WP_091635790.1) or (WP_091629888.1 and WP_091629891.1 and WP_091629893.1 and WP_091632139.1 and WP_091632236.1)
Subsystem: ATP-driven transport

1. Arginase, EC 3.5.3.1
   L-Arginine + H2O -> Ornithine + Urea  (cytosol)
   Genes: WP_091631350.1
Subsystem: Urea cycle/amino group metabolism

1. Betaine-aldehyde dehydrogenase, EC 1.2.1.8
   Betaine aldehyde + H2O + NAD+ -> Glycine betaine + 2 H+ + NADH  (cytosol)
   Genes: WP_091620113.1 or WP_091630428.1 or WP_091633339.1
2. Glycine-cleavage complex, EC 1.4.4.2
   Glycine + H+ + Lipoylprotein -> CO2 + S Aminomethyldihydrolipoylprotein  (cytosol)
   Genes: WP_091630890.1
Subsystem: Glycine, serine and threonine metabolism

1. Betaine-aldehyde dehydrogenase, EC 1.2.1.8
   Betaine aldehyde + H2O + NADP+ -> Glycine betaine + 2 H+ + NADPH  (cytosol)
   Genes: WP_091620113.1 or WP_091630428.1 or WP_091633339.1
2. CHOLINE-SULFATASE-RXN, EC 3.1.6.6
   H2O + Choline sulfate -> Choline + H+ + Sulfate  (cytosol)
   Genes: WP_091635698.1
Subsystem: Alternate Carbon and Nitrogen source, Amines and Polyamines Metabolism

1. R R  butanediol dehydrogenase, EC 1.1.1.4
   NAD+ + R R 2 3 Butanediol <-> H+ + NADH + R Acetoin  (cytosol)
   Genes: WP_091631484.1
2. HCO3 equilibration reaction, EC 4.2.1.1
   CO2 + H2O <-> H+ + Bicarbonate  (cytosol)
   Genes: WP_091623710.1 (can also be spontaneous)
Subsystem: Butanoate metabolism

1. Benzoate 1,2-dioxygenase, EC 1.14.12.10
   H+ + NADH + O2 + Benzoate -> NAD+ + Cis-1,2-Dihydroxycyclohexa-3,5-diene-1-carboxylate  (cytosol)
2. 1,2-dihydrodihydroxybenzoate dehydrogenase, EC 1.3.1.25
   NAD+ + Cis-1,2-Dihydroxycyclohexa-3,5-diene-1-carboxylate -> CO2 + NADH + Catechol  (cytosol)
   Genes: WP_091630825.1
Subsystem: Aromatic Compounds Degradation, B Ketoadipate pathway

1. Choline dehydrogenase, EC 1.1.1.1
   Choline + NAD+ -> Betaine aldehyde + H+ + NADH  (cytosol)
Subsystem: Other Amino Acid Metabolism

1. Dihydroneopterin aldolase
   Dihydroneopterin -> Glycolaldehyde + 2 Amino 4 hydroxy 6 hydroxymethyl 7 8 dihydropteridine  (cytosol)
Subsystem: Folate biosynthesis

1. DHORD3, EC 1.3.3.1
   (S)-Dihydroorotate + Menaquinone 6 <-> Orotate + Menaquinol 6  (cytosol)
   Genes: WP_091632939.1
Subsystem: UTP/CTP de novo Synthesis

1. GTP cyclohydrolase II
   GTP + 3 H2O -> Formate + 2 H+ + Diphosphate + 2 5 Diamino 6 hydroxy 4 5 phosphoribosylamino pyrimidine  (cytosol)
   Genes: WP_091632877.1
2. Diaminohydroxyphosphoribosylaminopyrimidine deaminase
   H+ + H2O + 2 5 Diamino 6 hydroxy 4 5 phosphoribosylamino pyrimidine -> 5-Amino-6-(5'-phosphoribosylamino)uracil + Ammonium  (cytosol)
   Genes: WP_091632889.1
Subsystem: Riboflavin metabolism

1. Endoglucanase (beta-1,4 glc) (extracellular)
   124 H2O + Celluose (n=500 repeating units, beta-1,4 glc) -> 125 Cellulose (n=4 repeating units)  (extracellular space)
   Genes: WP_091629242.1
Subsystem: Cellulose Metabolism

1. Formate Dehydrogenase(Ferredoxin dependent)
   CO2 + H+ + Ferredoxin (reduced form 4:2) -> Formate + Ferredoxin (oxidized form 4:2)  (cytosol)
   Genes: WP_091630271.1
Subsystem: Wood Ljungadhl Pathway

1. FRDO, EC 1.18.1.2
   NADP+ + Reduced ferredoxin <-> H+ + NADPH + Oxidized ferredoxin  (cytosol)
   Genes: WP_091623370.1 and WP_091623373.1
2. LDH D1
   D-Lactate + Menaquinone 6 -> Pyruvate + Menaquinol 6  (cytosol)
Subsystem: Respiratory chain

1. Glycine cleavage complex, EC 2.1.2.10
   5,6,7,8-Tetrahydrofolate + S Aminomethyldihydrolipoylprotein -> 5,10-Methylenetetrahydrofolate + Ammonium + Dihydrolipolprotein  (cytosol)
   Genes: WP_091629510.1 or WP_091631044.1 or (WP_091631043.1 and WP_091631044.1)
Subsystem: One carbon pool by folate

1. Glycolate oxidase, EC 1.1.3.15
   Glycolate + O2 -> Glyoxylate + Hydrogen peroxide  (cytosol)
   Genes: WP_091625941.1 or WP_091630497.1
2. Glyoxylate oxidase
   Glyoxylate + H2O + NAD+ -> 2 H+ + NADH + Oxalate  (cytosol)
   Genes: WP_091622383.1 or WP_091634387.1
Subsystem: Glyoxylate and dicarboxylate metabolism

1. Glycogen hydrolysis by samylases
   1124 H2O + Glycogen (n=1500 repeat units) (glc alpha 1,4/6 glc) -> 750 D-Glucose + 375 Maltose  (extracellular space)
   Genes: WP_091633635.1
Subsystem: Glycogen Metabolism

1. Glutathione peridoxase, EC 1.11.1.9
   2 Reduced glutathione + Hydrogen peroxide -> Oxidized glutathione + 2 H2O  (cytosol)
   Genes: WP_091629637.1
Subsystem: Glutathione metabolism

1. 3-hydroxycinnamic acid transport via proton symport, reversible
   3-hydroxycinnamic acid [extracellular space] + H+ [extracellular space] <-> 3-hydroxycinnamic acid [cytosol] + H+ [cytosol]
2. 3-(3-hydroxyphenyl)propionate transport via proton symport, reversible
   3-(3-hydroxy-phenyl)propionate [extracellular space] + H+ [extracellular space] <-> 3-(3-hydroxy-phenyl)propionate [cytosol] + H+ [cytosol]
Subsystem: Putative Transporters

1. Hydroxymethylglutaryl-CoA lyase, EC 4.1.3.4
   Hydroxymethylglutaryl CoA -> Acetoacetate + Acetyl-CoA  (cytosol)
   Genes: WP_091625245.1
Subsystem: Terpenoid backbone biosynthesis

1. B-ketoacyl synthetase (palmitate, n-C16:0), EC 2.3.1.85
   Acetyl-CoA + 20 H+ + 7 Malonyl-CoA + 14 NADPH -> 7 CO2 + 8 CoA + 6 H2O + Hexadecanoate (n-C16:0) + 14 NADP+  (cytosol)
   Genes: WP_091630575.1 and WP_091632192.1
Subsystem: Fatty acid elongation

1. Potassium transport out via proton antiport
   Potassium [cytosol] + H+ [extracellular space] -> H+ [cytosol] + Potassium [extracellular space]
   Genes: WP_091620569.1 or WP_091620584.1 or WP_091623613.1 or WP_091623616.1 or WP_091624947.1
Subsystem: Channel-type facilitator

1. Laminaribiase
   H2O + Laminaribiose -> 2 D-Glucose  (cytosol)
   Genes: WP_091635964.1
Subsystem: Laminarine Metabolism

1. Mannose 1 phosphate guanylyltransferase, EC 2.7.7.13
   GTP + H+ + D-Mannose 1-phosphate -> GDP-D-mannose + Diphosphate  (cytosol)
   Genes: WP_091621801.1 or WP_091635411.1
2. D sorbitol dehydrogenase  D fructose producing, EC 1.1.1.15
   NAD+ + D-Sorbitol -> D-Fructose + H+ + NADH  (cytosol)
   Genes: WP_091630713.1 or WP_091630720.1
Subsystem: Fructose and mannose metabolism

1. Myo Inositol 1 phosphate synthase, EC 5.5.1.4
   D-Glucose 6-phosphate -> 1D-myo-Inositol 1-phosphate  (cytosol)
   Genes: WP_091624130.1 or WP_091625507.1
Subsystem: Inositol phosphate metabolism

1. Methylmalonate-semialdehyde dehydrogenase (propanol), EC 1.2.1.87
   CoA + NAD+ + Propanal <-> H+ + NADH + Propanoyl-CoA  (cytosol)
   Genes: WP_091635561.1
Subsystem: 1 2 Propanediol Catabolism

1. Methylmalonate-semialdehyde dehydrogenase (malonic semialdehyde), EC 1.2.1.27
   CoA + Malonate semialdehyde + NAD+ -> Acetyl-CoA + CO2 + NADH  (cytosol)
   Genes: WP_091630353.1 or WP_091635561.1
Subsystem: Inositol Metabolism

1. Mannitol dehydrogenase (fructose), EC 1.1.1.67
   NAD+ + D-Mannitol -> D-Fructose + H+ + NADH  (cytosol)
   Genes: WP_091627575.1
2. Mannitol dehydrogenase, EC 1.1.1.255
   NAD+ + D-Mannitol <-> H+ + D-Mannose + NADH  (cytosol)
   Genes: WP_091627575.1
Subsystem: Mannitol Metabolism

1. MOTS
   Maltoheptaose -> Maltooligosyltrehalose  (cytosol)
   Genes: WP_091631325.1
2. MOTH
   H2O + Maltooligosyltrehalose -> Maltopentaose + Trehalose  (cytosol)
   Genes: WP_091631323.1
Subsystem: Sugar Metabolism

1. NAPRTase, EC 2.4.2.11
   H+ + Nicotinate + 5-Phospho-alpha-D-ribose 1-diphosphate -> Nicotinate D-ribonucleotide + Diphosphate  (cytosol)
   Genes: WP_091621871.1
Subsystem: Nicotinate and nicotinamide metabolism

1. Nucleoside diphosphate kinase  ATPIDP, EC 2.7.4.6
   ATP + IDP -> ADP + ITP  (cytosol)
   Genes: WP_091628874.1 or WP_091632290.1
Subsystem: Purine metabolism

1. Ammomnium proton dissociation
   H+ + Ammonia <-> Ammonium  (cytosol)
   Genes: none (spontaneous)
Subsystem: Other

1. Nucleoside-triphosphatase (ATP), EC 3.6.4.9
   ATP + H2O -> ADP + H+ + Phosphate  (cytosol)
   Genes: WP_091624968.1 or WP_091626939.1 or WP_091629947.1 or WP_091635097.1
2. ATP maintenance requirement, EC 3.6.1.15, 3.6.1.3, 3.6.1.5
   ATP + H2O -> ADP + H+ + Phosphate  (cytosol)
   Genes: none (spontaneous)
Subsystem: Biomass and maintenance functions

1. NTRARz
   Nitrate + Reduced thioredoxin -> H2O + Nitrite + Oxidized thioredoxin  (cytosol)
   Genes: WP_091621211.1
Subsystem: Nitrite metabolism

1. Oxalate decarboxylase, EC 4.1.1.2
   H+ + Oxalate -> CO2 + Formate  (cytosol)
Subsystem: Photorespiration/Glyoxylate Degredation

1. Pyruvate dehydrogenase (lipoamide), EC 1.2.4.1
   H+ + Pyruvate + Lipoamide -> CO2 + S-Acetyldihydrolipoamide  (cytosol)
   Genes: WP_091621269.1 or (WP_091630621.1 and WP_091630622.1)
2. Pyruvate dehydrogenase (dihydrolipoamide) reversible, EC 2.3.1.12
   CoA + S-Acetyldihydrolipoamide <-> Acetyl-CoA + Dihydrolipoamide  (cytosol)
Subsystem: Gluconeogenesis

1. Polyphosphate kinase
   ATP + Diphosphate -> ADP + Inorganic triphosphate  (cytosol)
   Genes: WP_091621130.1
Subsystem: Respiration

1. 4'-Phosphopantothenate:L-cysteine ligase, EC 6.3.2.5
   D-4'-Phosphopantothenate + ATP + L-Cysteine -> N-((R)-4-Phosphopantothenoyl)-L-cysteine + AMP + H+ + Diphosphate  (cytosol)
   Genes: WP_091632923.1
Subsystem: CoA Biosynthesis

1. Pyridoxine oxidase, EC 1.4.3.5
   O2 + Pyridoxine -> Hydrogen peroxide + Pyridoxal  (cytosol)
   Genes: WP_091634534.1
Subsystem: Vitamin B6 metabolism

1. Pyridoxal oxidase, EC 1.4.3.5
   2 Hydrogen peroxide + Pyridoxamine -> 2 H2O + Ammonium + 0.5 O2 + Pyridoxal  (cytosol)
   Genes: WP_091634534.1
Subsystem: Pyridoxine Metabolism

1. Raffinose hydrolase, EC 3.2.1.26
   H2O + Raffinose -> D-Fructose + Melibiose  (periplasm)
Subsystem: Alternate Carbon source

1. D sorbitol transport in via proton symport
   H+ [extracellular space] + D-Sorbitol [extracellular space] -> H+ [cytosol] + D-Sorbitol [cytosol]
   Genes: WP_091627557.1
Subsystem: Secondary transporters

1. SHCHCS
   Isochorismate + Succinic semialdehyde -> 2-Succinyl-6-hydroxy-2,4-cyclohexadiene-1-carboxylate + Pyruvate  (cytosol)
2. SHCHF2
   Fe2+ + Sirohydrochlorin 2 -> 2 H+ + Siroheme  (cytosol)
   Genes: WP_091628754.1
Subsystem: Cofactor Metabolism

1. Succinyl-coA reductase (NADPH), EC 1.2.1.76
   H+ + NADPH + Succinyl-CoA <-> CoA + NADP+ + Succinic semialdehyde  (cytosol)
   Genes: WP_091622353.1
Subsystem: Oxidoreduction of electron transfer metabolites

1. DTDP-4-dehydrorhamnose reductase, EC 1.1.1.133
   DTDP-L-rhamnose + NADP+ <-> DTDP-4-dehydro-6-deoxy-L-mannose + H+ + NADPH  (cytosol)
   Genes: WP_091619785.1
Subsystem: Lipopolysaccharide biosynthesis

1. Hydrogen peroxide reductase (thioredoxin), EC 1.11.1.16
   Hydrogen peroxide + Reduced thioredoxin -> 2 H2O + Oxidized thioredoxin  (cytosol)
   Genes: (WP_091621768.1 and WP_091623225.1) or (WP_091621768.1 and WP_091625449.1)
Subsystem: Cofactor and Prosthetic Group Metabolism

1. Tryptophan transaminase, EC 2.6.1.27
   2-Oxoglutarate + L-Tryptophan <-> L-Glutamate + Indolepyruvate  (cytosol)
   Genes: WP_091625438.1 or WP_091629796.1 or WP_091630180.1 or WP_091630611.1 or WP_091631924.1 or WP_091634115.1
Subsystem: Tryptophan metabolism

1. UDP-N-acetyl-D-glucosamine 2-epimerase (Hydrolysis), EC 5.1.3.7
   H2O + UDP-N-acetyl-D-glucosamine -> N-Acetyl-D-mannosamine + H+ + UDP  (cytosol)
   Genes: WP_091633580.1 or WP_091633669.1
Subsystem: Aminosugar metabolism